Organism: Aminipila luticellarii. Proteins placed by automatic annotation (unreviewed entries).

Sub-pathway: AMP from IMP
Step 1 of 2: adenylosuccinate synthase (EC 6.3.4.4). Genes: purA (EQM06_00505, A0A410PSC7)
  IMP + L-aspartate + GTP = N(6)-(1,2-dicarboxyethyl)-AMP + GDP + phosphate + 2 H(+) [RHEA:15753]
Step 2 of 2: adenylosuccinate lyase (EC 4.3.2.2). Genes: EQM06_00500 (A0A410PSD3)
  N(6)-(1,2-dicarboxyethyl)-AMP = fumarate + AMP [RHEA:16853]
  (2S)-2-[5-amino-1-(5-phospho-beta-D-ribosyl)imidazole-4-carboxamido]succinate = 5-amino-1-(5-phospho-beta-D-ribosyl)imidazole-4-carboxamide + fumarate [RHEA:23920]

Pathway: AMP biosynthesis via de novo pathway (purine metabolism) in Aminipila luticellarii.
